EMBL GEMs Nitrococcus mobilis Nb 231: Fatty Acid Degradation
Organism: Nitrococcus mobilis Nb 231
3 reactions and 5 genes.
The model file names no subsystems; reactions are grouped by the subsystem or pathway that their identifiers have in BiGG, VMH, KEGG or MetaCyc, so a group may be only a fragment of its pathway.

reaction | equation | compartment | EC | gene rule | PMID
Acyl-CoA dehydrogenase (butanoyl-CoA) | Crotonoyl-CoA + H+ + NADH => Butanoyl-CoA + NAD+ | cytosol | 1.3.99.2 | WP_005003927.1 or WP_005004114.1 | -
Acyl-CoA dehydrogenase (hexanoyl-CoA) | H+ + Trans-Hex-2-enoyl-CoA + NADH => Hexanoyl-CoA (n-C6:0CoA) + NAD+ | cytosol | 1.3.1.44 | WP_005003927.1 or WP_005004114.1 or WP_084766404.1 | -
Fatty acid  CoA ligase  tetradecanoate | ATP + CoA + Tetradecanoate (n-C14:0) => AMP + Diphosphate + Tetradecanoyl-CoA (n-C14:0CoA) | cytosol | - | WP_005000601.1 or WP_005003991.1 | -